Pathway: Sulfur metabolism - Bradyrhizobium brasilense CB627
KEGG pathway bbra00920
Organism: Bradyrhizobium brasilense CB627 (Prokaryotes > Bacteria > Alphaproteobacteria > Bradyrhizobium)
Derived from the reference map by orthology, which does not show that the pathway is active here.
Class: Metabolism > Energy metabolism

Sulfur is an essential element for life and the metabolism of organic sulfur compounds plays an important role in the global sulfur cycle. Sulfur occurs in various oxidation states ranging from +6 in sulfate to -2 in sulfide (H2S). Sulfate reduction can occur in both an energy consuming assimilatory pathway and an energy producing dissimilatory pathway. The assimilatory pathway, which is found in a wide range of organisms, produces reduced sulfur compounds for the biosynthesis of S-containing amino acids and does not lead to direct excretion of sulfide. In the dissimilatory pathway, which is restricted to obligatory anaerobic bacterial and archaeal lineages, sulfate (or sulfur) is the terminal electron acceptor of the respiratory chain producing large quantities of inorganic sulfide. Both pathways start from the activation of sulfate by reaction with ATP to form adenylyl sulfate (APS). In the assimilatory pathway APS is converted to 3'-phosphoadenylyl sulfate (PAPS) and then reduced to sulfite, and sulfite is further reduced to sulfide by the assimilatory sulfite reductase. In the dissimilatory pathway APS is directly reduced to sulfite, and sulfite is further reduced to sulfide by the dissimilatory sulfite reductase. The capacity for oxidation of sulfur is quite widespread among bacteria and archaea, comprising phototrophs and chemolithoautotrophs. The SOX (sulfur-oxidation) system is a well-known sulfur oxidation pathway and is found in both photosynthetic and non-photosynthetic sulfur-oxidizing bacteria. Green sulfur bacteria and purple sulfur bacteria carry out anoxygenic photosynthesis with reduced sulfur compounds such as sulfide and elemental sulfur, as well as thiosulfate (in some species with the SOX system), as the electron donor for photoautotrophic growth. In some chemolithoautotrophic sulfur oxidizers (such as Thiobacillus denitrificans), it has been suggested that dissimilatory sulfur reduction enzymes operate in the reverse direction, forming a sulfur oxidation pathway from sulfite to APS and then to sulfate.

Assimilatory sulfate reduction, sulfate => H2S (module M00176, complete in this genome)
1. Sulfate <=> Adenylyl sulfate. ATP + Sulfate <=> Diphosphate + Adenylyl sulfate (R00529, EC 2.7.7.4). Catalysed by bifunctional enzyme CysN/CysC: cysN (QA636_33365), cysC (QA636_39335); sulfate adenylyltransferase subunit 2: cysD (QA636_33370), cysD (QA636_39330).
2. Adenylyl sulfate => 3'-Phosphoadenylyl sulfate. ATP + Adenylyl sulfate <=> ADP + 3'-Phosphoadenylyl sulfate (R00509, EC 2.7.1.25). Catalysed by bifunctional enzyme CysN/CysC: cysN, cysC.
3. 3'-Phosphoadenylyl sulfate => Sulfite. Thioredoxin + 3'-Phosphoadenylyl sulfate <=> Thioredoxin disulfide + Sulfite + Adenosine 3',5'-bisphosphate (R02021, EC 1.8.4.8). Catalysed by phosphoadenosine phosphosulfate reductase: QA636_39305.
4. Sulfite <=> Hydrogen sulfide. Hydrogen sulfide + 3 NADP+ + 3 H2O <=> Sulfite + 3 NADPH + 3 H+ (R00858, EC 1.8.1.2). Catalysed by sulfite reductase (NADPH) flavoprotein alpha-component: QA636_32890; sulfite reductase (NADPH) hemoprotein beta-component: QA636_39315.

Cysteine biosynthesis, serine => cysteine (module M00021, complete in this genome)
1. L-Serine => O-Acetyl-L-serine. L-Serine + Acetyl-CoA <=> O-Acetyl-L-serine + CoA (R00586, EC 2.3.1.30). Catalysed by serine O-acetyltransferase: QA636_08555, cysE (QA636_18140), QA636_38245.
2. O-Acetyl-L-serine + Hydrogen sulfide => L-Cysteine. O-Acetyl-L-serine + Hydrogen sulfide <=> L-Cysteine + Acetate (R00897, EC 2.5.1.47). Catalysed by cysteine synthase: QA636_22245, cysK (QA636_23200).

Dimethylsulfoniopropionate (DMSP) degradation, demethylation pathway, DMSP => methanethiol (module M00990, partly present)
1. S,S-Dimethyl-beta-propiothetin => 3-(Methylthio)propanoate. Reaction R10333. No gene is listed for this step.
2. 3-(Methylthio)propanoate => 3-(Methylthio)propanoyl-CoA. ATP + 3-(Methylthio)propanoate + CoA <=> AMP + Diphosphate + 3-(Methylthio)propanoyl-CoA (R10820, EC 6.2.1.44). Catalysed by 3-(methylthio)propionyl---CoA ligase: QA636_22595, QA636_32400.
3. 3-(Methylthio)propanoyl-CoA => 3-(Methylthio)acryloyl-CoA. 3-(Methylthio)propanoyl-CoA + Acceptor <=> 3-(Methylthio)acryloyl-CoA + Reduced acceptor (R11130, EC 1.3.99.41). Catalysed by 3-(methylsulfanyl)propanoyl-CoA dehydrogenase: QA636_32170, QA636_40000.
4. 3-(Methylthio)acryloyl-CoA => Methanethiol + Acetaldehyde. 3-(Methylthio)acryloyl-CoA + 2 H2O <=> Acetaldehyde + Methanethiol + CoA + CO2 (R10936, EC 4.2.1.155). Catalysed by (methylthio)acryloyl-CoA hydratase: QA636_40455.

Further reactions
- Thiosulfate => Sulfate. Thiosulfate + 5 H2O + 8 Ferricytochrome c <=> 2 Sulfate + 8 Ferrocytochrome c + 10 H+ (R10151). Catalysed by L-cysteine S-thiosulfotransferase: soxA (QA636_03395), soxA (QA636_31580); L-cysteine S-thiosulfotransferase: soxX (QA636_03410), soxX (QA636_31565); S-sulfosulfanyl-L-cysteine sulfohydrolase: soxB (QA636_03385); sulfane dehydrogenase subunit SoxC: soxC (QA636_26520); sulfur-oxidizing protein SoxY: soxY (QA636_03405), QA636_14405, QA636_31570; sulfur-oxidizing protein SoxZ: soxZ (QA636_03400), soxZ (QA636_31575); S-disulfanyl-L-cysteine oxidoreductase SoxD: QA636_26515.
- Hydrogen sulfide => Sulfur. Hydrogen sulfide + 2 Ferricytochrome c <=> Sulfur + 2 Ferrocytochrome c + 2 H+ (R09499, EC 1.8.2.3). Catalysed by sulfide dehydrogenase [flavocytochrome c] flavoprotein chain: QA636_31560.
- 3'-Phosphoadenylyl sulfate => Adenylyl sulfate. 3'-Phosphoadenylyl sulfate + H2O <=> Adenylyl sulfate + Orthophosphate (R00508, EC 3.1.3.7). Catalysed by 3'(2'), 5'-bisphosphate nucleotidase: cysQ (QA636_10865).
- Sulfite => Sulfate. Sulfite + H2O + 2 Ferricytochrome c <=> Sulfate + 2 Ferrocytochrome c + 2 H+ (R00528, EC 1.8.2.1). Catalysed by sulfite dehydrogenase (cytochrome) subunit B: QA636_10595; sulfite dehydrogenase (cytochrome) subunit A: QA636_10600.
- O-Succinyl-L-homoserine + Hydrogen sulfide => Succinate + L-Homocysteine. O-Succinyl-L-homoserine + Hydrogen sulfide <=> L-Homocysteine + Succinate (R01288, EC 2.5.1.-). Catalysed by O-succinylhomoserine sulfhydrylase: QA636_40300.
- Methanethiol => Hydrogen sulfide. Methanethiol + Oxygen + H2O <=> Hydrogen sulfide + Formaldehyde + Hydrogen peroxide (R01851, EC 1.8.3.4). Catalysed by methanethiol oxidase: QA636_31595.
- Thiosulfate => Sulfite. Thiosulfate + Cyanide ion <=> Sulfite + Thiocyanate (R01931, EC 2.8.1.1). Catalysed by thiosulfate/3-mercaptopyruvate sulfurtransferase: sseA (QA636_09770), QA636_17335, QA636_42035.
- L-Homoserine => O-Succinyl-L-homoserine. Succinyl-CoA + L-Homoserine <=> CoA + O-Succinyl-L-homoserine (R01777, EC 2.3.1.46). Catalysed by homoserine O-acetyltransferase/O-succinyltransferase: QA636_05855, QA636_06595, QA636_09030, QA636_09850, QA636_28805.
- Alkanesulfonate => Sulfite. Alkanesulfonate + Reduced FMN + Oxygen <=> Aldehyde + FMN + Sulfite + H2O (R07210, EC 1.14.14.5). Catalysed by FMN reductase: QA636_34805; alkanesulfonate monooxygenase: ssuD (QA636_07110), QA636_08585, QA636_31850, QA636_42350.
- Methanesulfonic acid => Sulfite. Methanesulfonic acid + Reduced FMN + Oxygen <=> FMN + Sulfite + H2O + Formaldehyde (R10206, EC 1.14.14.34, 1.14.14.5). Catalysed by FMN reductase: QA636_34805; alkanesulfonate monooxygenase: ssuD, QA636_08585, QA636_31850, QA636_42350.

Other genes on the map
- QA636_39300: sulfate ABC transporter substrate-binding protein [K23163]
- cysT (QA636_39295): sulfate ABC transporter permease subunit CysT [K02046]
- cysW (QA636_39290): sulfate ABC transporter permease subunit CysW [K02047]
- QA636_39285: sulfate ABC transporter ATP-binding protein [K02045; EC 7.3.2.3]
- QA636_07100: sulfonate ABC transporter substrate-binding protein [K15553]
- QA636_07105: sulfonate ABC transporter substrate-binding protein [K15553]
- QA636_08570: NrtA/SsuA/CpmA family ABC transporter substrate-binding protein [K15553]
- QA636_08615: aliphatic sulfonate ABC transporter substrate-binding protein [K15553]
- QA636_08965: ABC transporter substrate-binding protein [K15553]
- QA636_11370: ABC transporter substrate-binding protein [K15553]
- QA636_13835: ABC transporter substrate-binding protein [K15553]
- QA636_27735: ABC transporter substrate-binding protein [K15553]
- QA636_31845: ABC transporter substrate-binding protein [K15553]
- QA636_31870: ABC transporter substrate-binding protein [K15553]
- QA636_31875: ABC transporter substrate-binding protein [K15553]
- QA636_42175: aliphatic sulfonate ABC transporter substrate-binding protein [K15553]
- QA636_07115: ABC transporter permease subunit [K15554]
- QA636_08580: ABC transporter permease subunit [K15554]
- QA636_08975: ABC transporter permease [K15554]
- QA636_11380: ABC transporter permease [K15554]
- QA636_13810: ABC transporter permease [K15554]
- QA636_31865: ABC transporter permease subunit [K15554]
- QA636_42165: ABC transporter permease [K15554]
- QA636_07120: ATP-binding cassette domain-containing protein [K15555; EC 7.6.2.14]
- QA636_08575: ABC transporter ATP-binding protein [K15555; EC 7.6.2.14]
- QA636_08970: ABC transporter ATP-binding protein [K15555; EC 7.6.2.14]
- QA636_11375: ABC transporter ATP-binding protein [K15555; EC 7.6.2.14]
- QA636_13805: ABC transporter ATP-binding protein [K15555; EC 7.6.2.14]
- QA636_31860: ABC transporter ATP-binding protein [K15555; EC 7.6.2.14]
- QA636_42160: ABC transporter ATP-binding protein [K15555; EC 7.6.2.14]

Modules complete in this genome
- Cysteine biosynthesis, serine => cysteine (M00021)
- Assimilatory sulfate reduction, sulfate => H2S (M00176)
- Sulfur oxidation, SOX system, thiosulfate => sulfate (M00595)
